Reactions with no subsystem in Pseudoalteromonas sp. (strain SM9913) (part 5 of 6)
Subsystem of Path2Models BMID000000141765, a genome-scale metabolic model of Pseudoalteromonas sp. (strain SM9913). It holds 809 reactions and 514 genes.

- 2 H2O + 4 ferricytochrome c <=> 4 a reduced c-type cytochrome + dioxygen in the intracellular. MNXR61914_i (EC 1.9.3.1), encoded by MetaCyc_GH93_1243_MONOMER or MetaCyc_GH93_1246_MONOMER or MetaCyc_GH93_2535_MONOMER or MetaCyc_GH93_3009_MONOMER or MetaCyc_GH93_3011_MONOMER or MetaCyc_GH93_3012_MONOMER.
- H2O + 2 ferricytochrome c + hydroxylamine <=> 5 H(+) + nitrite + 2 a reduced c-type cytochrome in the intracellular. MNXR61976_i (EC 1.7.2.-), no gene assigned.
- a reduced c-type cytochrome + an oxidized cytochrome c554 <=> a reduced cytochrome c554 + ferricytochrome c in the intracellular. MNXR63084_i, no gene assigned.
- 2 Fe(2+) + 2 dioxygen <=> 2 Fe(3+) + 2 superoxide in the intracellular. MNXR22215_i, no gene assigned.
- H(+) + Fe(2+) + hydrogen peroxide <=> Fe(3+) + H2O + hydroxyl in the intracellular. MNXR62621_i, no gene assigned.
- H(+) + 8-oxo-GTP <=> GTP + hydroxyl in the intracellular. MNXR62371_i, no gene assigned.
- H(+) + 8-oxo-dGTP <=> dGTP(3-) + hydroxyl in the intracellular. MNXR62372_i, no gene assigned.
- 2 plastoquinol-9 + dioxygen <=> 2 plastoquinone-9 + 2 H2O + 4 hnu in the intracellular. MNXR26753_i (EC 1.10.3.9), no gene assigned.
- 2 H(+) + plastoquinol-9 + 2 an oxidized plastocyanin <=> 4 H(+) + plastoquinone-9 + 2 a reduced plastocyanin in the intracellular. Plastoquinol:oxidized-plastocyanin oxidoreductase (EC 1.10.9.1, 1.10.99.1), no gene assigned.
- L-phenylalanine + 10-formyltetrahydrofolate(2-) + dioxygen <=> L-tyrosine zwitterion + 10-formyltetrahydrofolate-4a-carbinolamine: C20H21N7O8 in the intracellular. RXN-13907, encoded by MetaCyc_GH93_2133_MONOMER.
- 2-iminoacetate + C15815 + L-tyrosine zwitterion <=> 4-methyl-5-(2-phosphonatooxyethyl)thiazole(2-) in the intracellular. R07465, encoded by PSM_A0373.
- 4-methyl-5-(2-phosphonatooxyethyl)thiazole(2-) <=> C15815 + 1-deoxy-D-xylulose 5-phosphate(2-) + L-tyrosine zwitterion in the intracellular. R07464, encoded by PSM_A0373.
- 1-methylthio-xylulose 5-phosphate: C6H11O7PS + 2 H(+) <=> 1-deoxy-D-xylulose 5-phosphate(2-) + methanethiol in the intracellular. RXN-14007, no gene assigned.
- H(+) + acetate + L-methionine zwitterion <=> methanethiol + O-acetyl-L-homoserine zwitterion in the intracellular. O-acetyl-L-homoserine:methanethiol 3-amino-3-carboxypropyltransferase (EC 2.5.1.49, 4.2.99.10), encoded by MetaCyc_GH93_3732_MONOMER.
- 5,6,7,8-tetrahydrobiopterin + dioxygen + L-phenylalanine <=> 4a-hydroxytetrahydrobiopterin + L-tyrosine zwitterion in the intracellular. L-phenylalanine,tetrahydrobiopterin:oxygen oxidoreductase(4-hydroxylating) (EC 1.14.16.1), encoded by MetaCyc_GH93_2133_MONOMER.
- 10-formyltetrahydrofolate-4a-carbinolamine: C20H21N7O8 <=> q-10-formyldihydrofolate: C20H19N7O7 + H2O in the intracellular. RXN-13908, encoded by MetaCyc_GH93_2132_MONOMER.
- H(+) + precorrin-3A(7-) + S-adenosyl-L-homocysteine <=> S-adenosyl-L-methionine + precorrin-2(7-) in the intracellular. MNXR4115_i (EC 2.1.1.130), encoded by MetaCyc_GH93_233_MONOMER.
- 4 H(+) + cobalt-precorrin-2 <=> precorrin-2(7-) + Co(2+) in the intracellular. MNXR63613_i (EC 4.99.1.3), no gene assigned.
- 2 H(+) + S-adenosyl-L-methionine + cobalt-precorrin-7 <=> CO(2) + S-adenosyl-L-homocysteine + cobalt-precorrin-8x in the intracellular. MNXR9219_i (EC 2.1.1.196), no gene assigned.
- cobalt-precorrin-8x <=> cobyrinate in the intracellular. MNXR37818_i, no gene assigned.
- H(+) + S-adenosyl-L-homocysteine + cobalt-precorrin-7 <=> S-adenosyl-L-methionine + cobalt-precorrin-6B in the intracellular. MNXR17541_i (EC 2.1.1.-), no gene assigned.
- H(+) + cobalt-precorrin-6A + NADPH <=> cobalt-precorrin-6B + NADP(+) in the intracellular. MNXR1262_i, no gene assigned.
- H(+) + NADPH + precorrin-6A <=> NADP(+) + precorrin-6B in the intracellular. MNXR32099_i (EC 1.3.1.54), no gene assigned.
- a (1'-hydroxy-3',5'-dioxo-2'-(3''-oxobutanoyl)cyclohexyl)-3,5-dioxohexanethioate-[PKS-acp] + NADPH <=> a (1',5'-dihydroxy-3'-oxo-2'-(3''-oxobutanoyl)cyclohexyl)-3,5-dioxohexanethioate-[PKS-acp] + NADP(+) in the intracellular. MNXR24381_i (EC 1.3.1.-), encoded by MetaCyc_GH93_596_MONOMER or MetaCyc_GH93_2295_MONOMER.
- S-adenosyl-L-homocysteine + cobalt-precorrin-5A <=> S-adenosyl-L-methionine + cobalt-precorrin-4 in the intracellular. MNXR37817_i (EC 2.1.1.133), encoded by MetaCyc_GH93_233_MONOMER.
- H(+) + S-adenosyl-L-methionine + cobalt-precorrin-3 <=> S-adenosyl-L-homocysteine + cobalt-precorrin-4 in the intracellular. MNXR37816_i (EC 2.1.1.131), no gene assigned.
- H(+) + S-adenosyl-L-homocysteine + cobalt-precorrin-3 <=> S-adenosyl-L-methionine + cobalt-precorrin-2 in the intracellular. MNXR37815_i (EC 2.1.1.151), no gene assigned.
- H(+) + a 2-oxocarboxylate <=> CO(2) + aldehyde in the intracellular. 2-oxo-acid carboxy-lyase (aldehyde-forming) (EC 4.1.1.1), encoded by MetaCyc_GH93_3201_MONOMER.
- H(+) + a dodecanoyl-[acp] + malonyl-CoA <=> CoA + CO(2) + a 3-oxo-myristoyl-[acp] in the intracellular. MNXR63796_i (EC 2.3.1.41), encoded by MetaCyc_GH93_1439_MONOMER or MetaCyc_GH93_1453_MONOMER or MetaCyc_GH93_2175_MONOMER.
- H(+) + pyruvate + a [pyruvate dehydrogenase E2 protein] N6-lipoyl-L-lysine <=> CO(2) + a [pyruvate dehydrogenase E2 protein] N6-S-acetyldihydrolipoyl-L-lysine in the intracellular. MNXR24112_i (EC 1.2.4.1), encoded by MetaCyc_GH93_2739_MONOMER.
- Thiamine diphosphate + a [pyruvate dehydrogenase E2 protein] N6-S-acetyldihydrolipoyl-L-lysine <=> a [pyruvate dehydrogenase E2 protein] N6-lipoyl-L-lysine + 2-Hydroxyethyl-ThPP in the intracellular. MNXR62612_i, encoded by MetaCyc_GH93_2739_MONOMER.
- pyruvate + 2-Hydroxyethyl-ThPP <=> H(+) + 2-acetyllactate + Thiamine diphosphate in the intracellular. 2-Acetolactate pyruvate-lyase (carboxylating) (EC 2.2.1.6), encoded by PSM_A0254 or PSM_A0255 or PSM_B0539 or PSM_B0540.
- H(+) + AMP + Thiamine diphosphate <=> ATP + thiamine(1+) in the intracellular. MNXR57101_i (EC 2.7.6.2), no gene assigned.
- H(+) + thiamine(1+) monophosphate(2-) + ADP <=> ATP + thiamine(1+) in the intracellular. MNXR5103_i (EC 2.7.1.89), no gene assigned.
- H2O + thiamine(1+) monophosphate(2-) <=> thiamine(1+) + phosphate in the intracellular. MNXR5047_i (EC 3.1.3.2), encoded by MetaCyc_GH93_880_MONOMER or MetaCyc_GH93_2404_MONOMER.
- a cis-delta7-C26:1-[acp] + a malonyl-[acp] <=> a cis-delta9-3-oxo-C28:1-[acp] + CO(2) + holo-[acyl-carrier protein] in the intracellular. MNXR64033_i (EC 2.3.1.41), encoded by MetaCyc_GH93_1439_MONOMER.
- a cis,cis-delta13,31-C50:2-[acp] + a malonyl-[acp] <=> a cis,cis-delta15,33-3-oxo-C52:2-[acp] + CO(2) + holo-[acyl-carrier protein] in the intracellular. MNXR64016_i (EC 2.3.1.179), encoded by MetaCyc_GH93_1278_MONOMER.
- a cis,cis-delta11,23-3-oxo-C42:2-[acp] + CO(2) + holo-[acyl-carrier protein] <=> a cis,cis-delta9,21-C40:2-[acp] + a malonyl-[acp] in the intracellular. MNXR64070_i (EC 2.3.1.179), encoded by MetaCyc_GH93_1278_MONOMER.
- a cis,cis-delta3,21-C40:2-[acp] + a malonyl-[acp] <=> a cis,cis-delta5,23-3-oxo-C42:2-[acp] + CO(2) + holo-[acyl-carrier protein] in the intracellular. MNXR64081_i (EC 2.3.1.179), encoded by MetaCyc_GH93_1278_MONOMER.
- a cis,cis-delta15,33-C52:2-[acp] + a malonyl-[acp] <=> a cis,cis-delta17,35-3-oxo-C54:2-[acp] + CO(2) + holo-[acyl-carrier protein] in the intracellular. MNXR64090_i (EC 2.3.1.179), encoded by MetaCyc_GH93_1278_MONOMER.
- a cis,cis-delta3,15-C34:2-[acp] + a malonyl-[acp] <=> a cis,cis-delta5,17-3-oxo-C36:2-[acp] + CO(2) + holo-[acyl-carrier protein] in the intracellular. MNXR64030_i (EC 2.3.1.179), encoded by MetaCyc_GH93_1278_MONOMER.
- a cis,cis-delta11,23-C42:2-[acp] + a malonyl-[acp] <=> a cis,cis-delta13,25-3-oxo-C44:2-[acp] + CO(2) + holo-[acyl-carrier protein] in the intracellular. MNXR64046_i (EC 2.3.1.179), encoded by MetaCyc_GH93_1278_MONOMER.
- 2 H(+) + 2-Methyl-4-amino-5-hydroxymethylpyrimidine diphosphate + 2-(2-carboxy-4-methylthiazol-5-yl)ethyl phosphate <=> diphosphate(3-) + CO(2) + thiamine(1+) monophosphate(2-) in the intracellular. MNXR62640_i (EC 2.5.1.3), encoded by MetaCyc_GH93_381_MONOMER.
- diphosphate(3-) + AMP + eicosapentaenoyl-CoA <=> CoA + all-cis-5,8,11,14,17-icosapentaenoate + ATP in the intracellular. MNXR62726_i (EC 6.2.1.3), encoded by MetaCyc_GH93_3250_MONOMER or MetaCyc_GH93_3759_MONOMER.
- caprate + CoA + ATP <=> diphosphate(3-) + AMP + decanoyl-CoA in the intracellular. MNXR1994_i (EC 6.2.1.3), encoded by MetaCyc_GH93_3250_MONOMER.
- a 2-methyl branched 2,3,4-saturated fatty acid: + CoA + ATP <=> a 2-methyl branched 2,3,4-saturated fatty acyl-CoA: + diphosphate(3-) + AMP in the intracellular. RXN66-483, encoded by MetaCyc_GH93_3250_MONOMER.
- diphosphate(3-) + AMP + linoleoyl-CoA(4-) <=> CoA + linoleate + ATP in the intracellular. MNXR2015_i (EC 6.2.1.3), encoded by MetaCyc_GH93_3250_MONOMER or MetaCyc_GH93_3759_MONOMER.
- diphosphate(3-) + AMP + a 3-methyl-branched 2,3,4-saturated fatty acyl-CoA <=> CoA + ATP + a 3-methyl-branched 2,3,4-saturated fatty acid in the intracellular. MNXR64141_i (EC 6.2.1.-), encoded by MetaCyc_GH93_3250_MONOMER.
- diphosphate(3-) + (Z)-15-tetracosenoyl-CoA + AMP <=> CoA + ATP + nervonate in the intracellular. MNXR55353_i (EC 6.2.1.3), encoded by MetaCyc_GH93_3250_MONOMER or MetaCyc_GH93_3759_MONOMER.
- diphosphate(3-) + AMP + octanoyl-CoA(4-) <=> CoA + ATP + octanoate in the intracellular. MNXR2041_i (EC 6.2.1.2, 6.2.1.3), encoded by MetaCyc_GH93_3250_MONOMER.
- phytenate: C20H37O2 + ATP + CoA <=> phytenoyl-CoA: C41H68N7O17P3S + AMP + diphosphate(3-) in the intracellular. RXN66-480, encoded by MetaCyc_GH93_3250_MONOMER or MetaCyc_GH93_3759_MONOMER.
- pristanate + CoA + ATP <=> pristanoyl-CoA + diphosphate(3-) + AMP in the intracellular. RXN66-484, encoded by MetaCyc_GH93_3250_MONOMER.
- diphosphate(3-) + AMP + 3-[(3aS,4S,7aS)-7a-methyl-1,5-dioxo-octahydro-1H-inden-4-yl]propanoyl-CoA <=> CoA + ATP + 9,17-dioxo-1,2,3,4,10,19-hexanorandrostan-5-oate in the intracellular. MNXR22341_i (EC 6.2.1.3), encoded by MetaCyc_GH93_3250_MONOMER or MetaCyc_GH93_3759_MONOMER.
- 2 H(+) + 3-oxocholest-4-en-26-oate + CoA + ATP <=> diphosphate(3-) + AMP + 3-oxocholest-4-en-26-oyl-CoA in the intracellular. MNXR62670_i (EC 6.2.1.3), encoded by MetaCyc_GH93_3250_MONOMER or MetaCyc_GH93_3759_MONOMER.
- 2 diphosphate(3-) + c-di-GMP(2-) <=> 2 GTP in the intracellular. GTP:GTP guanylyltransferase (EC 2.7.7.65), encoded by MetaCyc_GH93_3335_MONOMER or MetaCyc_GH93_574_MONOMER or MetaCyc_GH93_650_MONOMER or MetaCyc_GH93_1452_MONOMER.
- diphosphate(3-) + AMP + a (R)-2-hydroxy straight chain 2,3,4-saturated fatty acyl CoA <=> CoA + ATP + a (R)-2-hydroxy straight chain 2,3,4-saturated fatty acid in the intracellular. MNXR64146_i (EC 6.2.1.-), no gene assigned.
- H(+) + canavaninosuccinate + diphosphate(3-) + AMP <=> O-ureidohomoserine + ATP + L-aspartate(1-) in the intracellular. MNXR20784_i (EC 6.3.4.5), encoded by MetaCyc_GH93_815_MONOMER.
- ATP + L-aspartate(1-) + cyanophycin primer <=> ADP + phosphate + cyanophycin primer-L-aspartate in the intracellular. MNXR62985_i (EC 6.3.2.29), no gene assigned.
- a biotinylated [BCCP monomer] + diphosphate(3-) + AMP <=> a [biotin-carboxyl-carrier protein monomer] + ATP + biotin in the intracellular. MNXR20176_i (EC 6.3.4.15), encoded by MetaCyc_GH93_3061_MONOMER.
- diphosphate(3-) + AMP + [propionyl-CoA:carbon-dioxide ligase (ADP-forming)] <=> apo-[propionyl-CoA:carbon-dioxide ligase (ADP-forming)] + ATP + biotin in the intracellular. Biotin:apo-[propionyl-CoA:carbon-dioxide ligase (ADP-forming)] (EC 6.3.4.10), encoded by MetaCyc_GH93_3061_MONOMER.
- ATP + biotin + a calmodulin L-lysine <=> diphosphate(3-) + AMP + [3-methylcrotonoyl-CoA:carbon-dioxide ligase(ADP-forming)] in the intracellular. Biotin:apo[methylmalonyl-CoA:pyruvate carboxyltransferase] ligase (AMP-forming) (EC 6.3.4.11, 6.3.4.9), encoded by MetaCyc_GH93_3061_MONOMER.
- diphosphate(3-) + AMP + [methylmalonyl-CoA:pyruvate carboxytransferase] <=> a apo-[methylmalonyl-CoA:pyruvate carboxytransferase] + ATP + biotin in the intracellular. MNXR20058_i (EC 6.3.4.9), encoded by MetaCyc_GH93_3061_MONOMER.
- diphosphate(3-) + RNA <=> RNA + ribonucleoside triphosphate in the intracellular. MNXR14612_i (EC 2.7.7.48, 2.7.7.6), encoded by MetaCyc_GH93_245_MONOMER or MetaCyc_GH93_246_MONOMER or MetaCyc_GH93_2400_MONOMER or MetaCyc_GH93_2914_MONOMER.
- RNA + ribonucleoside diphosphate <=> RNA + phosphate in the intracellular. MNXR17217_i (EC 2.7.7.56, 2.7.7.8), encoded by MetaCyc_GH93_1086_MONOMER or MetaCyc_GH93_2467_MONOMER or MetaCyc_GH93_2876_MONOMER.
- RNA + H2O <=> a 3' phosphooligonucleotide + nucleoside 3'-phosphate in the intracellular. MNXR61660_i (EC 3.1.27.1, 3.1.27.5), encoded by MetaCyc_GH93_342_MONOMER or MetaCyc_GH93_496_MONOMER or MetaCyc_GH93_2188_MONOMER or MetaCyc_GH93_2900_MONOMER.
- H(+) + ATP + ribonucleoside diphosphate <=> ribonucleoside triphosphate + ADP in the intracellular. ATP:nucleoside-diphosphate phosphotransferase (EC 2.7.4.6), encoded by MetaCyc_GH93_3453_MONOMER or MetaCyc_GH93_3357_MONOMER.
- H2O + ribonucleoside triphosphate <=> 2 H(+) + ribonucleoside diphosphate + phosphate in the intracellular. NTP phosphohydrolase (EC 3.6.1.15, 3.6.4.13), encoded by MetaCyc_GH93_2621_MONOMER.
- thioredoxin + ribonucleoside diphosphate <=> thioredoxin disulfide + H2O + 2'-deoxyribonucleoside diphosphate in the intracellular. 2'-Deoxyribonucleoside diphosphate:oxidized-thioredoxin 2'-oxidoreductase (EC 1.17.4.1), encoded by MetaCyc_GH93_1482_MONOMER or MetaCyc_GH93_1483_MONOMER.
- thioredoxin + a protein-L-methionine-(R)-S-oxide <=> thioredoxin disulfide + H2O + L-methionine zwitterion in the intracellular. MNXR61474_i (EC 1.8.4.12), encoded by MetaCyc_GH93_1969_MONOMER.
- thioredoxin + a protein-L-methionine-(S)-S-oxide <=> thioredoxin disulfide + H2O + L-methionine zwitterion in the intracellular. MNXR63596_i (EC 1.8.4.11), encoded by MetaCyc_GH93_828_MONOMER or MetaCyc_GH93_1511_MONOMER or MetaCyc_GH93_1582_MONOMER or MetaCyc_GH93_1790_MONOMER.
- H2O + a protein with N-terminal methionine <=> L-methionine zwitterion + a peptide in the intracellular. MNXR61744_i (EC 3.4.11.18), encoded by MetaCyc_GH93_2127_MONOMER.
- an L-amino acid + a peptide <=> a peptide in the intracellular. MNXR61740_i (EC 3.4.11.10, 3.4.11.24), encoded by MetaCyc_GH93_3753_MONOMER.
- protein polypeptide chain <=> a peptide in the intracellular. MNXR61742_i (EC 3.4.11.15, 3.4.11.20, 3.4.11.21, 3.4.11.3, 3.4.11.6, 3.4.18.1, 3.4.21.-, 3.4.21.1, 3.4.21.10, 3.4.21.100, 3.4.21.102, 3.4.21.103, 3.4.21.106, 3.4.21.107, 3.4.21.108, 3.4.21.109, 3.4.21.112, 3.4.21.117, 3.4.21.118, 3.4.21.12, 3.4.21.19, 3.4.21.2, 3.4.21.20, 3.4.21.25, 3.4.21.26, 3.4.21.3, 3.4.21.34, 3.4.21.35, 3.4.21.36, 3.4.21.37, 3.4.21.39, 3.4.21.4, 3.4.21.48, 3.4.21.49, 3.4.21.50, 3.4.21.53, 3.4.21.57, 3.4.21.59, 3.4.21.61, 3.4.21.62, 3.4.21.63, 3.4.21.64, 3.4.21.65, 3.4.21.66, 3.4.21.67, 3.4.21.70, 3.4.21.71, 3.4.21.76, 3.4.21.78, 3.4.21.79, 3.4.21.80, 3.4.21.81, 3.4.21.82, 3.4.21.90, 3.4.21.91, 3.4.21.92, 3.4.21.93, 3.4.21.94, 3.4.21.96, 3.4.21.97, 3.4.21.99, 3.4.22.1, 3.4.22.10, 3.4.22.15, 3.4.22.16, 3.4.22.2, 3.4.22.25, 3.4.22.27, 3.4.22.3, 3.4.22.30, 3.4.22.31, 3.4.22.32, 3.4.22.33, 3.4.22.34, 3.4.22.35, 3.4.22.37, 3.4.22.38, 3.4.22.39, 3.4.22.41, 3.4.22.42, 3.4.22.43, 3.4.22.44, 3.4.22.46, 3.4.22.47, 3.4.22.48, 3.4.22.50, 3.4.22.51, 3.4.22.52, 3.4.22.6, 3.4.22.67, 3.4.22.7, 3.4.22.8, 3.4.23.1, 3.4.23.12, 3.4.23.16, 3.4.23.18, 3.4.23.19, 3.4.23.2, 3.4.23.20, 3.4.23.21, 3.4.23.22, 3.4.23.23, 3.4.23.24, 3.4.23.25, 3.4.23.26, 3.4.23.28, 3.4.23.29, 3.4.23.3, 3.4.23.30, 3.4.23.31, 3.4.23.32, 3.4.23.34, 3.4.23.40, 3.4.23.41, 3.4.23.42, 3.4.23.44, 3.4.23.47, 3.4.23.49, 3.4.23.5, 3.4.24.1, 3.4.24.11, 3.4.24.12, 3.4.24.15, 3.4.24.17, 3.4.24.18, 3.4.24.20, 3.4.24.21, 3.4.24.22, 3.4.24.23, 3.4.24.24, 3.4.24.25, 3.4.24.26, 3.4.24.27, 3.4.24.28, 3.4.24.29, 3.4.24.30, 3.4.24.31, 3.4.24.33, 3.4.24.34, 3.4.24.35, 3.4.24.36, 3.4.24.37, 3.4.24.38, 3.4.24.39, 3.4.24.40, 3.4.24.41, 3.4.24.42, 3.4.24.43, 3.4.24.44, 3.4.24.45, 3.4.24.46, 3.4.24.47, 3.4.24.48, 3.4.24.49, 3.4.24.50, 3.4.24.51, 3.4.24.52, 3.4.24.53, 3.4.24.54, 3.4.24.6, 3.4.24.60, 3.4.24.61, 3.4.24.62, 3.4.24.63, 3.4.24.65, 3.4.24.66, 3.4.24.67, 3.4.24.69, 3.4.24.72, 3.4.24.73, 3.4.24.74, 3.4.24.78, 3.4.24.81, 3.4.24.83, 3.4.24.85, 3.4.25.1, 5.3.4.1), encoded by MetaCyc_GH93_3752_MONOMER or MetaCyc_GH93_1745_MONOMER or MetaCyc_GH93_3755_MONOMER or MetaCyc_GH93_1393_MONOMER or MetaCyc_GH93_1912_MONOMER or MetaCyc_GH93_2118_MONOMER or MetaCyc_GH93_3139_MONOMER or MetaCyc_GH93_2721_MONOMER or MetaCyc_GH93_1669_MONOMER or MetaCyc_GH93_2763_MONOMER or MetaCyc_GH93_2150_MONOMER or MetaCyc_GH93_2148_MONOMER.
- H2O + a peptide with a leader sequence <=> a leader sequence + a peptide in the intracellular. MNXR61786_i (EC 3.4.21.89), encoded by MetaCyc_GH93_1702_MONOMER or MetaCyc_GH93_2366_MONOMER.
- a peptide <=> a cleaved lipoprotein signal peptide + H2O in the intracellular. MNXR63863_i (EC 3.4.21.-), encoded by MetaCyc_GH93_1469_MONOMER.
- a prolipoprotein + H2O <=> a cleaved lipoprotein signal peptide + lipoprotein in the intracellular. MNXR61799_i (EC 3.4.23.36), encoded by MetaCyc_GH93_1007_MONOMER.
- 5-L-glutamyl amino acid + a peptide <=> a (5-L-glutamyl)-L-peptide + an L-amino acid in the intracellular. MNXR61958_i (EC 2.3.2.2), encoded by MetaCyc_GH93_1563_MONOMER or MetaCyc_GH93_2192_MONOMER.
- L-proline + an L-amino acid <=> a dipeptide with proline at carboxy terminal + H2O in the intracellular. MNXR36926_i (EC 3.4.13.9), encoded by MetaCyc_GH93_14_MONOMER or MetaCyc_GH93_3561_MONOMER.
- dipeptide <=> 2 an L-amino acid in the intracellular. MNXR61750_i (EC 3.4.13.19), encoded by MetaCyc_GH93_3052_MONOMER.
- H2O + a peptide <=> an L-amino acid + a peptide in the intracellular. MNXR61739_i (EC 3.4.11.1, 3.4.11.14, 3.4.11.16, 3.4.11.9, 3.4.16.5, 3.4.17.1, 3.4.17.18, 3.4.17.19), encoded by MetaCyc_GH93_620_MONOMER or MetaCyc_GH93_3551_MONOMER or MetaCyc_GH93_525_MONOMER or MetaCyc_GH93_645_MONOMER or MetaCyc_GH93_699_MONOMER or MetaCyc_GH93_1369_MONOMER or MetaCyc_GH93_1537_MONOMER or MetaCyc_GH93_1667_MONOMER or MetaCyc_GH93_2481_MONOMER.
- H2O + protein polypeptide chain <=> an L-amino acid + a peptide in the intracellular. MNXR61741_i (EC 3.4.11.-, 3.4.11.13, 3.4.11.22, 3.4.11.23), encoded by MetaCyc_GH93_3551_MONOMER or MetaCyc_GH93_525_MONOMER or MetaCyc_GH93_1667_MONOMER or MetaCyc_GH93_2481_MONOMER.
- H2O + oligopeptide <=> a peptide + dipeptide in the intracellular. MNXR61756_i (EC 3.4.14.2, 3.4.14.4, 3.4.15.1, 3.4.15.4, 3.4.15.5), encoded by MetaCyc_GH93_970_MONOMER.
- H2O + polypeptide <=> a peptide + dipeptide in the intracellular. MNXR61757_i (EC 3.4.14.5), encoded by MetaCyc_GH93_3188_MONOMER or MetaCyc_GH93_701_MONOMER.
- H2O + protein polypeptide chain <=> a peptide in the intracellular. MNXR61807_i (EC 3.4.24.-, 3.4.24.55, 3.4.24.76, 3.4.24.77), encoded by MetaCyc_GH93_3755_MONOMER or MetaCyc_GH93_1393_MONOMER or MetaCyc_GH93_1912_MONOMER or MetaCyc_GH93_2118_MONOMER or MetaCyc_GH93_3139_MONOMER.
- H2O + a O-sialoglycoprotein <=> a peptide in the intracellular. MNXR61809_i (EC 3.4.24.57), encoded by MetaCyc_GH93_799_MONOMER.
- oligopeptide <=> a peptide in the intracellular. MNXR61783_i (EC 3.4.21.83, 3.4.24.16, 3.4.24.70), encoded by MetaCyc_GH93_3755_MONOMER or MetaCyc_GH93_1393_MONOMER or MetaCyc_GH93_1912_MONOMER or MetaCyc_GH93_2118_MONOMER or MetaCyc_GH93_3139_MONOMER or MetaCyc_GH93_74_MONOMER or MetaCyc_GH93_3109_MONOMER or MetaCyc_GH93_429_MONOMER.
- 2 H(+) + an N-acylated amino acid + a peptide <=> an N-acylated peptide + H2O in the intracellular. MNXR61856_i (EC 3.4.19.1), encoded by MetaCyc_GH93_146_MONOMER.
- H2O + peptidoglycan <=> N-acetylmuramate + a peptide in the intracellular. MNXR61806_i (EC 3.4.24.32, 3.5.1.28), encoded by MetaCyc_GH93_2859_MONOMER.
- big endothelin <=> endothelin 1 + a peptide in the intracellular. MNXR61813_i (EC 3.4.24.71), encoded by MetaCyc_GH93_287_MONOMER or MetaCyc_GH93_1423_MONOMER.
- H(+) + thioredoxin disulfide + HSO(3)(-) + hydrogen sulfide <=> thioredoxin + trioxidosulfanidosulfate(1-) in the intracellular. MNXR63944_i (EC 2.8.1.-), encoded by MetaCyc_GH93_789_MONOMER.
- thioredoxin <=> thioredoxin disulfide + 2 e(-) in the intracellular. MNXR64198_i, no gene assigned.
- H(+) + H2O + 8-oxo-dGTP <=> 2 H(+) + diphosphate(3-) + 8-oxo-dGMP in the intracellular. 8-oxo-dGTP diphosphohydrolase (EC 3.6.1.55), encoded by MetaCyc_GH93_288_MONOMER.
- H(+) + diphosphate(3-) + GTP <=> H(+) + guanosine 3'-diphosphate 5'-triphosphate + H2O in the intracellular. MNXR63945_i (EC 3.1.7.2), encoded by MetaCyc_GH93_2899_MONOMER.
- Dimethylallyl diphosphate + polynucleotide <=> diphosphate(3-) + a tRNA containing N6-dimethylallyladenosine in the intracellular. MNXR63935_i (EC 2.5.1.75), encoded by MetaCyc_GH93_2857_MONOMER.
- H(+) + 2 phosphate <=> diphosphate(3-) + H2O in the intracellular. diphosphate phosphohydrolase (EC 3.6.1.1), encoded by MetaCyc_GH93_477_MONOMER.
- H2O + 8-oxo-GTP <=> H(+) + diphosphate(3-) + 8-oxo-GMP in the intracellular. MNXR9934_i (EC 3.5.4.25, 3.6.1.-, 3.6.1.19, 3.6.1.55, 3.6.1.56), no gene assigned.
- H(+) + a 1,2-diacylglycerol-3-phosphate + CTP(3-) <=> diphosphate(3-) + a CDP-2,3,4-saturated-diacylglycerol in the intracellular. MNXR63932_i (EC 2.7.7.41), encoded by MetaCyc_GH93_2120_MONOMER.
- an alkylamine + a [protein]-L-glutamine <=> NH4(+) + a protein-N5-alkylglutamine in the intracellular. MNXR61515_i (EC 2.3.2.13), encoded by MetaCyc_GH93_1550_MONOMER.
- H2O + [tRNAArg2]-adenosine34 <=> NH4(+) + [tRNAArg2]-inosine34 in the intracellular. MNXR24109_i (EC 3.5.4.-), encoded by MetaCyc_GH93_770_MONOMER.
- H(+) + NH4(+) <=> NH4(+) in the intracellular. MNXR24226_i, no gene assigned.
- 4 H(+) + H2O + 4 porphobilinogen(1-) <=> 4 H(+) + 4 NH4(+) + hydroxymethylbilane in the intracellular. MNXR37222_i (EC 2.5.1.61), encoded by MetaCyc_GH93_106_MONOMER.
- H2O + uroporphyrinogen III(8-) <=> hydroxymethylbilane in the intracellular. MNXR32575_i (EC 4.2.1.75), encoded by MetaCyc_GH93_107_MONOMER.
- alpha-aminobutyric acid + H2O <=> 2-oxobutanoate + NH4(+) + 2 H(+) in the intracellular. RXN-14033, encoded by MetaCyc_GH93_2134_MONOMER.
- a biotinylated [BCCP dimer] + malonyl-CoA <=> a carboxylated-biotinylated [BCCP dimer] + acetyl-CoA(4-) in the intracellular. MNXR63875_i (EC 6.4.1.2), encoded by MetaCyc_GH93_2103_MONOMER or MetaCyc_GH93_2170_MONOMER.
- 2 a biotinylated [BCCP monomer] <=> a biotinylated [BCCP dimer] in the intracellular. MNXR22800_i, no gene assigned.
- H(+) + HSO(3)(-) <=> HSO(3)(-) in the intracellular. MNXR23192_i, no gene assigned.
- H2O + 1-palmitoyl-2-linoleoyl-phosphatidylcholine <=> H(+) + palmitate + 2-18:2(9Z,12Z)-lysophosphatidylcholine in the intracellular. MNXR22144_i (EC 3.1.1.32), no gene assigned.
- 5'-deoxy-5'-fluoroadenosine + phosphate <=> 5-fluoro-5-deoxy-D-ribose-1-phosphate + adenine in the intracellular. MNXR21687_i (EC 2.4.2.1), encoded by MetaCyc_GH93_3266_MONOMER.
- 5'-chloro-5'-deoxyadenosine + phosphate <=> 5-chloro-5-deoxyribose 1-phosphate + adenine in the intracellular. MNXR21667_i (EC 2.4.2.1), encoded by MetaCyc_GH93_3266_MONOMER.
- uracil + an AP(apurinic or apyrimidinic) site created by glycosylic bond cleavage <=> a DNA with uracil in the intracellular. MNXR24137_i (EC 3.2.2.27), encoded by MetaCyc_GH93_2576_MONOMER.
- UDP-N-acetylmuramoyl-L-alanyl-D-glutamyl-6-carboxy-L-lysyl-D-alanyl-D-alanine + trans,octacis-decaprenyl phosphate <=> N-acetylmuramoyl-pentapeptide-diphospho-decaprenol + UMP(2-) in the intracellular. MNXR62269_i (EC 2.7.8.-), encoded by MetaCyc_GH93_508_MONOMER.
- H(+) + N-acetylglucosamine--N-acetylmuramyl-(pentapeptide) pyrophosphoryl-decaprenol + UDP <=> N-acetylmuramoyl-pentapeptide-diphospho-decaprenol + UDP-N-acetyl-alpha-D-glucosamine(2-) in the intracellular. MNXR62270_i (EC 2.4.1.227), encoded by MetaCyc_GH93_511_MONOMER.
- H2O + UDP-sugar <=> 2 H(+) + alpha-D-hexose 1-phosphate(2-) + UMP(2-) in the intracellular. MNXR64216_i (EC 3.6.1.45), encoded by MetaCyc_GH93_3589_MONOMER.
- ditrans,octacis-undecaprenyl phosphate + UDP-N-acetylmuramoyl-L-alanyl-γ-D-glutamyl-L-lysyl-D-alanine <=> N-acetylmuramoyl-L-alanyl-γ-D-glutamyl-L-lysyl- D-alanyl-diphosphoundecaprenol + UMP(2-) in the intracellular. MNXR37391_i (EC 2.7.8.13), encoded by MetaCyc_GH93_508_MONOMER.
- UDP-N-acetylmuramoyl-L-alanyl-gamma-D-glutamyl-L-lysyl-D-alanyl-D-alanine(3-) + ditrans,octacis-undecaprenyl phosphate <=> undecaprenyldiphosphonato-N-acetylmuramoyl-L-alanyl-D-gamma-glutamyl-L-lysyl-D-alanyl-D-alanine + UMP(2-) in the intracellular. MNXR36198_i (EC 2.7.8.13), encoded by MetaCyc_GH93_508_MONOMER.
- H(+) + UDP + N-acetyl-beta-D-mannosaminyl-(1->4)-N-acetyl-D-glucosaminyl undecaprenyl diphosphate <=> N-acetyl-D-glucosaminyldiphospho-ditrans,octacis-undecaprenol + UDP-N-acetyl-alpha-D-mannosamine in the intracellular. UDP-N-acetyl-D-mannosamine:N-acetyl-beta-D-glucosaminyldiphosphoundecaprenol beta-1,4-N-acetylmannosaminyltransferase (EC 2.4.1.187), encoded by MetaCyc_GH93_1303_MONOMER.
- H(+) + ascorbate + L-dehydroascorbate <=> 2 Ascorbate radical in the intracellular. MNXR57496_i (EC 1.11.1.11), no gene assigned.
- 2 H2O + 2 Ascorbate radical <=> 2 H(+) + 2 ascorbate + hydrogen peroxide in the intracellular. MNXR56782_i (EC 1.11.1.11), no gene assigned.
- H(+) + 2 ascorbate + hydrogen peroxide <=> ascorbate + 2 H2O + L-dehydroascorbate in the intracellular. MNXR22154_i (EC 1.11.1.11), no gene assigned.
- H(+) + H2O + L-dehydroascorbate <=> dehydroascorbate (bicyclic form) in the intracellular. MNXR22392_i, no gene assigned.
- 3 H(+) + cyclic-2,3-O-oxalyl-L-threonate <=> dehydroascorbate (bicyclic form) in the intracellular. MNXR22397_i, no gene assigned.
- H(+) + 2,3-diketogulonate <=> dehydroascorbate (bicyclic form) in the intracellular. MNXR22391_i, no gene assigned.
- 3 H(+) + L-threonate + oxalate(2-) <=> hydrogen peroxide + dehydroascorbate (bicyclic form) in the intracellular. MNXR22393_i, no gene assigned.
- pyruvate + hydroxylamine <=> H2O + pyruvate oxime in the intracellular. MNXR22557_i, no gene assigned.
- H2O + cis-aconitate(3-) <=> D-threo-isocitrate(3-) in the intracellular. MNXR444_i (EC 4.2.1.3), encoded by MetaCyc_GH93_180_MONOMER or MetaCyc_GH93_210_MONOMER or MetaCyc_GH93_1316_MONOMER or MetaCyc_GH93_1343_MONOMER.
- citrate <=> D-threo-isocitrate(3-) in the intracellular. RXN-14047, encoded by MetaCyc_GH93_180_MONOMER or MetaCyc_GH93_210_MONOMER or MetaCyc_GH93_1316_MONOMER or MetaCyc_GH93_1343_MONOMER.
- hexadecanedioyl-CoA: C37H60N7O19P3S + sn-glycerol 3-phosphate(2-) <=> CoA + 1-C16:0-DCA-2-LPA: C19H35O9P in the intracellular. RXN-13805, no gene assigned.
- sn-glycerol 1-phosphate(2-) + a diacylglycerol prolipoprotein <=> a prolipoprotein + sn-glycerol 3-phosphate(2-) in the intracellular. MNXR63856_i, encoded by MetaCyc_GH93_2349_MONOMER.